Glutathione biosynthesis in Novosphingobium olei

Class: Sulfur metabolism. Proteins placed by automatic annotation (unreviewed entries).

Sub-pathway: glutathione from L-cysteine and L-glutamate
Step 2 of 2: glutathione synthase (EC 6.3.2.3). Genes: gshB (HHL27_11350, A0A7Y0BPM1)
  gamma-L-glutamyl-L-cysteine + glycine + ATP = glutathione + ADP + phosphate + H(+) [RHEA:13557]
